# Cell wall organisation > cell wall hydroxycinnamic acids

Organism: Carica papaya
Source: MapMan bin assignment (PLAZA 5.0)

Cell wall organisation > cell wall hydroxycinnamic acids > hydroxycinnamaldehyde dehydrogenase (1):
Cpa.g.sc23.113

Identifier: 21.5
Parent bin: Cell wall organisation
Child terms with annotated genes: Cell wall organisation > cell wall hydroxycinnamic acids > hydroxycinnamaldehyde dehydrogenase (1)
